One subsystem of KBase model GCF_000217995.1, a genome-scale metabolic model of Methanosalsum zhilinae DSM 4017: 13 reactions and 13 genes.
The model file names no subsystems; reactions are grouped by the subsystem or pathway that their identifiers have in BiGG, VMH, KEGG or MetaCyc, so a group may be only a fragment of its pathway.

reaction | equation | compartment | EC | gene rule | PMID
dihydrolipoylprotein:NAD+ oxidoreductase | NAD + Dihydrolipolprotein <-> NADH + H+ + Lipoylprotein | cytosol | 1.8.1.4 | MZHIL_RS09900 | -
ATP:L-aspartate 4-phosphotransferase | ATP + L-Aspartate <-> ADP + 4-Phospho-L-aspartate | cytosol | 2.7.2.4 | MZHIL_RS08690 | -
L-Aspartate-4-semialdehyde:NADP+ oxidoreductase (phosphorylating) | NADPH + H+ + 4-Phospho-L-aspartate -> NADP + Phosphate + L-Aspartate4-semialdehyde | cytosol | 1.2.1.11 | asd | -
L-Homoserine:NAD+ oxidoreductase | NAD + L-Homoserine <-> NADH + H+ + L-Aspartate4-semialdehyde | cytosol | 1.1.1.3 | MZHIL_RS04410 | -
L-Homoserine:NADP+ oxidoreductase | NADP + L-Homoserine <-> NADPH + H+ + L-Aspartate4-semialdehyde | cytosol | 1.1.1.3 | MZHIL_RS04410 | -
ATP:(R)-glycerate 3-phosphotransferase | ATP + Glycerate <-> ADP + H+ + 3-Phosphoglycerate | cytosol | 2.7.1.31 | MZHIL_RS00040 | -
3-Phospho-D-glycerate:NAD+ 2-oxidoreductase | NAD + 3-Phosphoglycerate <-> NADH + H+ + 3-Phosphonooxypyruvate | cytosol | 1.1.1.95 | serA | -
3-Phosphoserine:2-oxoglutarate aminotransferase | L-Glutamate + 3-Phosphonooxypyruvate -> 2-Oxoglutarate + phosphoserine | cytosol | 2.6.1.52 | - | -
O-phospho-L-serine phosphohydrolase | H2O + phosphoserine -> Phosphate + L-Serine | cytosol | 3.1.3.3 | serB and MZHIL_RS01255 and MZHIL_RS03005 | -
5,10-Methylenetetrahydrofolate:glycine hydroxymethyltransferase | H2O + Glycine + 5-10-Methylenetetrahydrofolate <-> L-Serine + Tetrahydrofolate | cytosol | 2.1.2.1 | glyA | -
L-serine hydro-lyase [adding 1-C-(indol-3-yl)glycerol 3-phosphate; L-tryptophan and glyceraldehyde-3-phosphate-forming] | L-Serine + Indoleglycerol phosphate -> H2O + L-Tryptophan + Glyceraldehyde3-phosphate | cytosol | 4.2.1.20 | trpA and trpB | -
ATP:L-homoserine O-phosphotransferase | ATP + L-Homoserine -> ADP + H+ + O-Phospho-L-homoserine | cytosol | 2.7.1.39 | - | -
O-phospho-L-homoserine phosphate-lyase (adding water;L-threonine-forming) | H2O + O-Phospho-L-homoserine -> Phosphate + L-Threonine | cytosol | 4.2.3.1, 4.2.99.2 | thrC | -

Subsystem: Glycine, serine and threonine metabolism